Pathway: RNA degradation - Brucella canis ATCC 23365
KEGG pathway bcs03018
Organism: Brucella canis ATCC 23365 (Prokaryotes > Bacteria > Alphaproteobacteria > Brucella)
Derived from the reference map by orthology, which does not show that the pathway is active here.
Class: Genetic Information Processing > Folding, sorting and degradation

Genes
- nudH (BCAN_A1874): (Di)nucleoside polyphosphate hydrolase [K08311; EC 3.6.1.-]
- BCAN_A0925: ribonuclease, Rne/Rng family [K08300; EC 3.1.26.12]
- eno (BCAN_A1151): phosphopyruvate hydratase [K01689; EC 4.2.1.11]
- pnp (BCAN_A2211): Polyribonucleotide nucleotidyltransferase [K00962; EC 2.7.7.8]
- BCAN_A1067: DEAD/DEAH box helicase domain protein [K11927; EC 5.6.2.7]
- rnr (BCAN_B0606): ribonuclease R [K12573; EC 3.1.13.1]
- ydbR (BCAN_A0127): DEAD-box ATP-dependent RNA helicase ydbR [K05592; EC 5.6.2.7]
- rho (BCAN_A2110): Transcription termination factor rho [K03628]
- BCAN_A0832: Hypothetical protein [K12574; EC 3.1.-.-]
- dnaK (BCAN_A2170): chaperone protein DnaK [K04043]
- groL (BCAN_B0195): chaperonin GroEL [K04077; EC 5.6.1.7]
- hfq (BCAN_A1130): RNA chaperone Hfq [K03666]
- BCAN_A0303: protein of unknown function DUF344 [K22468; EC 2.7.4.34]
- BCAN_A1590: Poly-A polymerase/tRNA nucleotidyltransferase [K00970; EC 2.7.7.19]
